A KEGG organism pathway
Organism: Thermococcus thioreducens (Prokaryotes > Archaea > Methanobacteriota > Thermococcus)
The steps and any description are KEGG's general ones. This genome's genes are matched to them by orthology.
Only part of this genome's gene assignments is listed here.

Reactions
2,4-Diamino-6-nitrotoluene <=> 2,4-Diamino-6-hydroxylaminotoluene (R08034, EC 1.2.7.1). Catalysed by pyruvate ferredoxin oxidoreductase alpha subunit: porA (A3L14_10600); pyruvate ferredoxin oxidoreductase beta subunit: A3L14_10605; pyruvate ferredoxin oxidoreductase delta subunit: porD (A3L14_10595); 2-oxoisovalerate/pyruvate ferredoxin oxidoreductase gamma subunit: A3L14_10575.

Name of this pathway: Nitrotoluene degradation - Thermococcus thioreducens
KEGG pathway ttd00633
Class: Metabolism > Xenobiotics biodegradation and metabolism
